One subsystem of Haecon_GEMv07 (haecon-GEM), a genome-scale metabolic model of Haemonchus contortus: 10 reactions and 3 genes.

- 4-hydroxyphenylpyruvate + H+ + NADH => NAD+ + 4-hydroxyphenyllactate in the mitochondria. 3- (4-Hydroxyphenyl-)Lactate Formation, no gene assigned. PMID 11583838, 12232327.
- 4-hydroxyphenyllactate => H2O + 4-coumarate in the mitochondria. 4-Hydroxycinnamate Formation, no gene assigned. PMID 11583838, 12232327.
- ATP + CoA + 4-coumarate => AMP + PPi + 4-coumaroyl-CoA in the mitochondria. P-Coumaroyl Coenzyme A Formation, no gene assigned. PMID 11583838, 12232327.
- CoA + H2O + NAD+ + 4-coumaroyl-CoA => acetyl-CoA + H+ + NADH + 4-hydroxybenzoyl-CoA in the mitochondria. 4-Hydroxybenzoyl Coenzyme A Formation, no gene assigned. PMID 11583838, 12232327.
- H2O + 4-hydroxybenzoyl-CoA => 4-hydroxybenzoate + CoA + H+ in the mitochondria. 4-Hydroxybenzoate Formation, no gene assigned. PMID 11583838, 12232327.
- 3-decaprenyl-4-hydroxybenzoate + H+ + NADH + O2 => 3,4-dihydroxy-5-all-trans-decaprenylbenzoate + H2O + NAD+ in the mitochondria. Hydroxylation of 3-Decaprenyl-4-Hydroxybenzoate (NADH), no gene assigned. PMID 11051212.
- 2-methoxy-6-(all-trans-decaprenyl)phenol + O2 => H2O + 2-Decaprenyl-6-Methoxy-1,4-Benzoquinone in the mitochondria. Ubiquinone Biosynthesis Monooxgenase Coq6, encoded by V3C99_015162. PMID 11051212, 1965190, 7380842.
- SAM + 2-Decaprenyl-6-Methoxy-1,4-Benzoquinone => H+ + SAH + 2-Decaprenyl-6-Methoxy-3-Methyl-1,4-Benzoquinone in the mitochondria. Ubiquinone Biosynthesis Methyltransferase Coq5, no gene assigned. PMID 10777520, 1965190, 7380842.
- H+ + NADPH + O2 + 2-Decaprenyl-6-Methoxy-3-Methyl-1,4-Benzoquinone => H2O + NADP+ + 2-Decaprenyl-5-Hydroxy-6-Methoxy-3-Methyl-1,4-Benzoquinone in the mitochondria. Ubiquinone Biosynthesis Coq7, encoded by V3C99_001636. PMID 11051212, 1965190, 7380842.
- SAM + 2-Decaprenyl-5-Hydroxy-6-Methoxy-3-Methyl-1,4-Benzoquinone => H+ + SAH + ubiquinone in the mitochondria. Methyltransferase Coq3, encoded by V3C99_008716. PMID 10777520, 11051212, 1965190, 7380842.

Subsystem: Ubiquinone synthesis